Nucleotide salvage pathway in Bacteroides uniformis ERR1203944
Subsystem of AGORA2 Bacteroides uniformis ERR1203944, a genome-scale metabolic model of Bacteroides uniformis ERR1203944, version 2.01. It holds 3 reactions and 2 genes.

1. Adenine Phosphoribosyltransferase, EC 2.4.2.7, 2.4.2.8
   Adenine + 5-Phospho-alpha-D-ribose 1-diphosphate => AMP + Diphosphate  (cytosol)
   Genes: ERR1203944.contigs.RAST.CDS.2087

2. Guanine Phosphoribosyltransferase, EC 2.4.2.22, 2.4.2.7, 2.4.2.8
   Guanine + 5-Phospho-alpha-D-ribose 1-diphosphate => GMP + Diphosphate  (cytosol)
   Genes: ERR1203944.contigs.RAST.CDS.2895

3. Hypoxanthine Phosphoribosyltransferase (Hypoxanthine), EC 2.4.2.8
   Hypoxanthine + 5-Phospho-alpha-D-ribose 1-diphosphate => IMP + Diphosphate  (cytosol)
   Genes: ERR1203944.contigs.RAST.CDS.2895